Organism: Zoogloea dura. Proteins placed by automatic annotation (unreviewed entries).

Sub-pathway: CoA from (R)-pantothenate
Step 1 of 5: pantothenate kinase (EC 2.7.1.33). Genes: coaX (HHL15_18460, A0A848GE68)
  (R)-pantothenate + ATP = (R)-4'-phosphopantothenate + ADP + H(+) [RHEA:16373]
Step 3 of 5: phosphopantothenoylcysteine decarboxylase (EC 4.1.1.36); phosphopantothenate--cysteine ligase (CTP) (EC 6.3.2.5). Genes: coaBC (HHL15_03875, A0A848G340)
  N-[(R)-4-phosphopantothenoyl]-L-cysteine + H(+) = (R)-4'-phosphopantetheine + CO2 [RHEA:16793]
  (R)-4'-phosphopantothenate + L-cysteine + CTP = N-[(R)-4-phosphopantothenoyl]-L-cysteine + CMP + diphosphate + H(+) [RHEA:19397]
Step 4 of 5: pantetheine-phosphate adenylyltransferase (EC 2.7.7.3). Genes: coaD (HHL15_23485, A0A848GBG5)
  (R)-4'-phosphopantetheine + ATP + H(+) = 3'-dephospho-CoA + diphosphate [RHEA:19801]
Step 5 of 5: dephospho-CoA kinase (EC 2.7.1.24). Genes: coaE (HHL15_18450, A0A848G8I1)
  3'-dephospho-CoA + ATP = ADP + CoA + H(+) [RHEA:18245]

Pathway: coenzyme A biosynthesis (cofactor biosynthesis) in Zoogloea dura.
